# Riboflavin metabolism - Gracilibacillus caseinilyticus
KEGG pathway gcs00740
Organism: Gracilibacillus caseinilyticus (Prokaryotes > Bacteria > Bacilli > Gracilibacillus)
Derived from the reference map by orthology, which does not show that the pathway is active here.
Class: Metabolism > Metabolism of cofactors and vitamins

Riboflavin biosynthesis, plants and bacteria, GTP => riboflavin/FMN/FAD (module M00125, complete in this genome)
Step 1: GTP => 2,5-Diamino-6-(5-phospho-D-ribosylamino)pyrimidin-4(3H)-one. GTP + 4 H2O <=> Formate + 2,5-Diamino-6-(5-phospho-D-ribosylamino)pyrimidin-4(3H)-one + 2 Orthophosphate (R00425, EC 3.5.4.25). Catalysed by 3,4-dihydroxy 2-butanone 4-phosphate synthase / GTP cyclohydrolase II: MUN88_03300.
Step 2: 2,5-Diamino-6-(5-phospho-D-ribosylamino)pyrimidin-4(3H)-one => 5-Amino-6-(5'-phosphoribosylamino)uracil. 2,5-Diamino-6-(5-phospho-D-ribosylamino)pyrimidin-4(3H)-one + H2O <=> 5-Amino-6-(5'-phosphoribosylamino)uracil + Ammonia (R03459, EC 3.5.4.26). Catalysed by diaminohydroxyphosphoribosylaminopyrimidine deaminase / 5-amino-6-(5-phosphoribosylamino)uracil reductase: ribD (MUN88_03310).
Step 3: 5-Amino-6-(5'-phosphoribosylamino)uracil => 5-Amino-6-(5'-phospho-D-ribitylamino)uracil. 5-Amino-6-(5'-phospho-D-ribitylamino)uracil + NADP+ <=> 5-Amino-6-(5'-phosphoribosylamino)uracil + NADPH + H+ (R03458, EC 1.1.1.193). Catalysed by diaminohydroxyphosphoribosylaminopyrimidine deaminase / 5-amino-6-(5-phosphoribosylamino)uracil reductase: ribD.
Step 4: 5-Amino-6-(5'-phospho-D-ribitylamino)uracil => 5-Amino-6-(1-D-ribitylamino)uracil. 5-Amino-6-(5'-phospho-D-ribitylamino)uracil + H2O <=> 5-Amino-6-(1-D-ribitylamino)uracil + Orthophosphate (R07280, EC 3.1.3.104). Catalysed by 5-amino-6-(5-phospho-D-ribitylamino)uracil phosphatase: MUN88_01720, MUN88_12500.
Step 5: New starting compound: D-Ribulose 5-phosphate => L-3,4-Dihydroxybutan-2-one 4-phosphate. D-Ribulose 5-phosphate <=> L-3,4-Dihydroxybutan-2-one 4-phosphate + Formate (R07281, EC 4.1.99.12). Catalysed by 3,4-dihydroxy 2-butanone 4-phosphate synthase / GTP cyclohydrolase II: MUN88_03300.
Step 6: 5-Amino-6-(1-D-ribitylamino)uracil + L-3,4-Dihydroxybutan-2-one 4-phosphate => 6,7-Dimethyl-8-(D-ribityl)lumazine. 5-Amino-6-(1-D-ribitylamino)uracil + L-3,4-Dihydroxybutan-2-one 4-phosphate <=> 6,7-Dimethyl-8-(D-ribityl)lumazine + 2 H2O + Orthophosphate (R04457, EC 2.5.1.78). Catalysed by 6,7-dimethyl-8-ribityllumazine synthase: ribE (MUN88_03295).
Step 7: 6,7-Dimethyl-8-(D-ribityl)lumazine => Riboflavin. 2 6,7-Dimethyl-8-(D-ribityl)lumazine <=> Riboflavin + 5-Amino-6-(1-D-ribitylamino)uracil (R00066, EC 2.5.1.9). Catalysed by riboflavin synthase: ribE (MUN88_03305).
Step 8: Riboflavin => FMN. ATP + Riboflavin <=> ADP + FMN (R00549, EC 2.7.1.26). Catalysed by riboflavin kinase / FMN adenylyltransferase: MUN88_17515.
Step 9: FMN => FAD. ATP + FMN <=> Diphosphate + FAD (R00161, EC 2.7.7.2). Catalysed by riboflavin kinase / FMN adenylyltransferase: MUN88_17515.

Further reactions
  FMN => Reduced FMN. Reduced FMN + NADP+ <=> FMN + NADPH + H+ (R05706, EC 1.5.1.38). Catalysed by FMN reductase: MUN88_04590; FMN reductase (NADPH): nfsA (MUN88_01940).
  Dimethylallyl diphosphate => Dimethylallyl phosphate. Dimethylallyl diphosphate + H2O <=> Dimethylallyl phosphate + Orthophosphate (R12896, EC 3.6.1.-). Catalysed by ADP-ribose diphosphatase: MUN88_15840.
  Prenol => Dimethylallyl phosphate. Prenol + ATP <=> Dimethylallyl phosphate + ADP (R12897, EC 2.7.1.-). Catalysed by hydroxyethylthiazole kinase: thiM (MUN88_03385).

Modules complete in this genome
  Riboflavin biosynthesis, plants and bacteria, GTP => riboflavin/FMN/FAD (M00125)
